Thiamine diphosphate biosynthesis in Mycolicibacterium sphagni

Class: Cofactor biosynthesis. Proteins placed by automatic annotation (unreviewed entries).

Sub-pathway: 4-amino-2-methyl-5-diphosphomethylpyrimidine from 5-amino-1-(5-phospho-D-ribosyl)imidazole
Step 2 of 3: hydroxymethylpyrimidine kinase (EC 2.7.1.49); phosphooxymethylpyrimidine kinase (EC 2.7.4.7). Genes: thiD (CG716_14950, A0A255DH45)
  4-amino-5-hydroxymethyl-2-methylpyrimidine + ATP = 4-amino-2-methyl-5-(phosphooxymethyl)pyrimidine + ADP + H(+) [RHEA:23096]
  4-amino-2-methyl-5-(phosphooxymethyl)pyrimidine + ATP = 4-amino-2-methyl-5-(diphosphooxymethyl)pyrimidine + ADP [RHEA:19893]

Sub-pathway: thiamine phosphate from 4-amino-2-methyl-5-diphosphomethylpyrimidine and 4-methyl-5-(2-phosphoethyl)-thiazole
Step 1 of 1: thiamine phosphate synthase (EC 2.5.1.3). Genes: thiE (CG716_14865, A0A255DJ60)
  2-[(2R,5Z)-2-carboxy-4-methylthiazol-5(2H)-ylidene]ethyl phosphate + 4-amino-2-methyl-5-(diphosphooxymethyl)pyrimidine + 2 H(+) = thiamine phosphate + CO2 + diphosphate [RHEA:47844]
  2-(2-carboxy-4-methylthiazol-5-yl)ethyl phosphate + 4-amino-2-methyl-5-(diphosphooxymethyl)pyrimidine + 2 H(+) = thiamine phosphate + CO2 + diphosphate [RHEA:47848]
  4-methyl-5-(2-phosphooxyethyl)-thiazole + 4-amino-2-methyl-5-(diphosphooxymethyl)pyrimidine + H(+) = thiamine phosphate + diphosphate [RHEA:22328]

Sub-pathway: thiamine diphosphate from thiamine phosphate
Step 1 of 1: thiamine-phosphate kinase (EC 2.7.4.16). Genes: thiL (CG716_02930, A0A255DYQ2)
  thiamine phosphate + ATP = thiamine diphosphate + ADP [RHEA:15913]

Not placed at a step:
Member: glycine oxidase (EC 1.4.3.19). Genes: thiO (CG716_14870, A0A255DNY5)
  glycine + O2 + H2O = glyoxylate + H2O2 + NH4(+) [RHEA:11532]
Member: phosphomethylpyrimidine synthase (EC 4.1.99.17). Genes: thiC (CG716_14955, A0A255DGW6)
  5-amino-1-(5-phospho-beta-D-ribosyl)imidazole + S-adenosyl-L-methionine = 4-amino-2-methyl-5-(phosphooxymethyl)pyrimidine + CO + 5'-deoxyadenosine + formate + L-methionine + 3 H(+) [RHEA:24840]
Member: thiazole synthase (EC 2.8.1.10). Genes: thiG (CG716_14880, A0A255DHE2)
  [ThiS sulfur-carrier protein]-C-terminal-Gly-aminoethanethioate + 2-iminoacetate + 1-deoxy-D-xylulose 5-phosphate = [ThiS sulfur-carrier protein]-C-terminal Gly-Gly + 2-[(2R,5Z)-2-carboxy-4-methylthiazol-5(2H)-ylidene]ethyl phosphate + 2 H2O + H(+) [RHEA:26297]
